Protein glycosylation in Eragrostis curvula

Class: Protein modification. Proteins placed by automatic annotation (unreviewed entries).

Member: alpha-1,3-mannosyl-glycoprotein 2-beta-N-acetylglucosaminyltransferase (EC 2.4.1.101). Genes: EJB05_09323 (A0A5J9W3F4), EJB05_09344 (A0A5J9W3I4)
  N(4)-(alpha-D-Man-(1->3)-[alpha-D-Man-(1->3)-[alpha-D-Man-(1->6)]-alpha-D-Man-(1->6)]-beta-D-Man-(1->4)-beta-D-GlcNAc-(1->4)-beta-D-GlcNAc)-L-asparaginyl-[protein] (N-glucan mannose isomer 5A1,2) + UDP-N-acetyl-alpha-D-glucosamine = N(4)-{beta-D-GlcNAc-(1->2)-alpha-D-Man-(1->3)-[alpha-D-Man-(1->3)-[alpha-D-Man-(1->6)]-alpha-D-Man-(1->6)]-beta-D-Man-(1->4)-beta-D-GlcNAc-(1->4)-beta-D-GlcNAc}-L-asparaginyl-[protein] + UDP + H(+) [RHEA:11456]
Member: alpha-1,6-mannosyl-glycoprotein 2-beta-N-acetylglucosaminyltransferase (EC 2.4.1.143). Genes: EJB05_19388 (A0A5J9UXS5)
  an N(4)-{beta-D-GlcNAc-(1->2)-alpha-D-Man-(1->3)-[alpha-D-Man-(1->6)]-beta-D-Man-(1->4)-beta-D-GlcNAc-(1->4)-beta-D-GlcNAc}-L-asparaginyl-[protein] + UDP-N-acetyl-alpha-D-glucosamine = N(4)-{beta-D-GlcNAc-(1->2)-alpha-D-Man-(1->3)-[beta-D-GlcNAc-(1->2)-alpha-D-Man-(1->6)]-beta-D-Man-(1->4)-beta-D-GlcNAc-(1->4)-beta-D-GlcNAc}-L-asparaginyl-[protein] + UDP + H(+) [RHEA:12941]
Member: dolichyl-phosphate beta-D-mannosyltransferase (EC 2.4.1.83). Genes: EJB05_51505 (A0A5J9SVE3), EJB05_35493 (A0A5J9U6R3)
  a di-trans,poly-cis-dolichyl phosphate + GDP-alpha-D-mannose = a di-trans,poly-cis-dolichyl beta-D-mannosyl phosphate + GDP [RHEA:21184]
Member: dolichyl-diphosphooligosaccharide--protein glycotransferase (EC 2.4.99.18). Genes: EJB05_40127 (A0A5J9TYZ0), EJB05_36777 (A0A5J9UAC6), EJB05_17007 (A0A5J9VHQ2), EJB05_17008 (A0A5J9VI09)
  a di-trans,poly-cis-dolichyl diphosphooligosaccharide + L-asparaginyl-[protein] = N(4)-(oligosaccharide-(1->4)-N-acetyl-beta-D-glucosaminyl-(1->4)-N-acetyl-beta-D-glucosaminyl)-L-asparaginyl-[protein] + a di-trans,poly-cis-dolichyl diphosphate + H(+) [RHEA:22980]
Member: GDP-Man:Man2GlcNAc2-PP-dolichol alpha-1,6-mannosyltransferase (EC 2.4.1.257); GDP-Man:Man1GlcNAc2-PP-dolichol alpha-1,3-mannosyltransferase (EC 2.4.1.132). Genes: EJB05_50542 (A0A5J9SY27), EJB05_39521 (A0A5J9TX97)
  an alpha-D-Man-(1->3)-beta-D-Man-(1->4)-beta-D-GlcNAc-(1->4)-alpha-D-GlcNAc-diphospho-di-trans,poly-cis-dolichol + GDP-alpha-D-mannose = an alpha-D-Man-(1->3)-[alpha-D-Man-(1->6)]-beta-D-Man-(1->4)-beta-D-GlcNAc-(1->4)-alpha-D-GlcNAc-diphospho-di-trans,poly-cis-dolichol + GDP + H(+) [RHEA:29519]
  a beta-D-Man-(1->4)-beta-D-GlcNAc-(1->4)-alpha-D-GlcNAc-diphospho-di-trans,poly-cis-dolichol + GDP-alpha-D-mannose = an alpha-D-Man-(1->3)-beta-D-Man-(1->4)-beta-D-GlcNAc-(1->4)-alpha-D-GlcNAc-diphospho-di-trans,poly-cis-dolichol + GDP + H(+) [RHEA:29515]
Member: GDP-Man:Man3GlcNAc2-PP-dolichol alpha-1,2-mannosyltransferase (EC 2.4.1.131). Genes: EJB05_00735 (A0A5J9WNE3)
  an alpha-D-Man-(1->3)-[alpha-D-Man-(1->6)]-beta-D-Man-(1->4)-beta-D-GlcNAc-(1->4)-alpha-D-GlcNAc-diphospho-di-trans,poly-cis-dolichol + 2 GDP-alpha-D-mannose = an alpha-D-Man-(1->2)-alpha-D-Man-(1->2)-alpha-D-Man-(1->3)-[alpha-D-Man-(1->6)]-beta-D-Man-(1->4)-beta-D-GlcNAc-(1->4)-alpha-D-GlcNAc-diphospho-di-trans,poly-cis-dolichol + 2 GDP + 2 H(+) [RHEA:29523]
Member: polyprenal reductase (EC 1.3.1.94). Genes: EJB05_39625 (A0A5J9TY29)
  a di-trans,poly-cis-dolichal + NADP(+) = a di-trans,poly-cis-polyprenal + NADPH + H(+) [RHEA:80727]
Other members. Genes: EJB05_56728 (A0A5J9SFL2), EJB05_55889 (A0A5J9SHN5), EJB05_55981 (A0A5J9SI08), EJB05_55892 (A0A5J9SIK2), EJB05_54905 (A0A5J9SL64), EJB05_54422 (A0A5J9SMG6), EJB05_53924 (A0A5J9SNS7), EJB05_53006 (A0A5J9SRF1), EJB05_52171 (A0A5J9STG4), EJB05_51398 (A0A5J9SVQ8), EJB05_50954 (A0A5J9SWY5), EJB05_47639 (A0A5J9SZP3), EJB05_47830 (A0A5J9T023), EJB05_48730 (A0A5J9T2P8), EJB05_49517 (A0A5J9T4K1), EJB05_41966 (A0A5J9TBI1), EJB05_42170 (A0A5J9TCQ7), EJB05_43144 (A0A5J9TEM3), EJB05_43274 (A0A5J9TEN9), EJB05_43145 (A0A5J9TF70), EJB05_45550 (A0A5J9TKM7), EJB05_45559 (A0A5J9TL99), EJB05_45869 (A0A5J9TLB1), EJB05_46112 (A0A5J9TMB5), EJB05_46727 (A0A5J9TNW9), EJB05_37424 (A0A5J9TRL3), EJB05_37432 (A0A5J9TTI7), EJB05_33072 (A0A5J9U200), EJB05_35625 (A0A5J9U763), EJB05_35624 (A0A5J9U7D4), EJB05_36564 (A0A5J9UAJ1), EJB05_36565 (A0A5J9UAN5), EJB05_30692 (A0A5J9UD81), EJB05_32544 (A0A5J9UHB1), EJB05_28198 (A0A5J9UPN2), EJB05_28219 (A0A5J9UQQ6), EJB05_19558 (A0A5J9UXP5), EJB05_20409 (A0A5J9UYQ5), EJB05_20411 (A0A5J9UZ34), EJB05_20422 (A0A5J9UZ41), EJB05_20410 (A0A5J9V050), EJB05_21179 (A0A5J9V119), EJB05_20945 (A0A5J9V1W0), EJB05_21124 (A0A5J9V208), EJB05_21649 (A0A5J9V2C1), EJB05_22009 (A0A5J9V2F2), EJB05_24424 (A0A5J9VB22), EJB05_18253 (A0A5J9VIX6), EJB05_18011 (A0A5J9VKW6), EJB05_10714 (A0A5J9VLW0), EJB05_13507 (A0A5J9VV19), EJB05_13517 (A0A5J9VV29), EJB05_13506 (A0A5J9VVV8), EJB05_13499 (A0A5J9VWN5), EJB05_13504 (A0A5J9VWP4), EJB05_13505 (A0A5J9VWR5), EJB05_14846 (A0A5J9VYK5), EJB05_14811 (A0A5J9W080), EJB05_14847 (A0A5J9W1X9), EJB05_10094 (A0A5J9W5K7), EJB05_09971 (A0A5J9W6B3), EJB05_03964 (A0A5J9W884), EJB05_03961 (A0A5J9W9A9), EJB05_05082 (A0A5J9WA49), EJB05_04783 (A0A5J9WD22), EJB05_06616 (A0A5J9WFH0), EJB05_06609 (A0A5J9WG60), EJB05_05871 (A0A5J9WGE7), EJB05_06787 (A0A5J9WGW2), EJB05_08157 (A0A5J9WJS8), EJB05_00262 (A0A5J9WLL2), EJB05_00346 (A0A5J9WM57), EJB05_02231 (A0A5J9WU44)
